Cyanoamino acid metabolism - Mycoplasma anseris
KEGG pathway mane00460
Organism: Mycoplasma anseris (Prokaryotes > Bacteria > Mycoplasmatota > Metamycoplasma)
The steps and any description are KEGG's general ones. This genome's genes are matched to them by orthology.
Only part of this genome's gene assignments is listed here.
Class: Metabolism > Metabolism of other amino acids

[Reactions]
L-Aspartate => L-Asparagine. ATP + L-Aspartate + Ammonia <=> AMP + Diphosphate + L-Asparagine (R00483, EC 6.3.1.1). Catalysed by aspartate--ammonia ligase: DP065_01020.
Glycine <=> L-Serine. 5,10-Methylenetetrahydrofolate + Glycine + H2O <=> Tetrahydrofolate + L-Serine (R00945, EC 2.1.2.1). Catalysed by glycine hydroxymethyltransferase: glyA (DP065_01525).
